Linoleic acid metabolism - Cajanus cajan (pigeon pea)
KEGG pathway ccaj00591
Organism: Cajanus cajan (pigeon pea) (Eukaryotes > Plants > Eudicots > Pea family)
Derived from the reference map by orthology, which does not show that the pathway is active here.
Class: Metabolism > Lipid metabolism

Reactions
* Phosphatidylcholine => Linoleate. Phosphatidylcholine + H2O <=> 1-Acyl-sn-glycero-3-phosphocholine + Linoleate (R07064, EC 3.1.1.4). Catalysed by secretory phospholipase A2: PLA2-ALPHA (109805765); TAG lipase / steryl ester hydrolase / phospholipase A2 / LPA acyltransferase: 109805849, 109816384.
* Linoleate => (9Z,11E)-(13S)-13-Hydroperoxyoctadeca-9,11-dienoic acid. Linoleate + Oxygen <=> (9Z,11E)-(13S)-13-Hydroperoxyoctadeca-9,11-dienoic acid (R03626, EC 1.13.11.12). Catalysed by lipoxygenase: 109789563, 109791111, 109795078, 109797325, 109798367, 109798417, 109801182, 109810207, LOX6 (109810726), LOX3 (109812601).
* Linoleate => 9(S)-HPODE. Linoleate + Oxygen <=> 9(S)-HPODE (R07057, EC 1.13.11.58). Catalysed by linoleate 9S-lipoxygenase: 109795363, LOX1 (109796222), 109801924, 109801925, 109802085, 109802609, 109805652, 109805653, 109806359, 109806596, 109813937.
